Polypeptide chain elongation in Cyphellophora europaea CBS 101466

Class: Protein biosynthesis. Proteins placed by automatic annotation (unreviewed entries).

Member. Genes: HMPREF1541_00281 (W2SBL5)
  ATP + H2O = ADP + phosphate + H(+) [RHEA:13065]
Other members. Genes: MEF1 (HMPREF1541_06411, W2RPF8)
